A KEGG organism pathway
Organism: Rhizobium anhuiense bv. trifolii (Prokaryotes > Bacteria > Alphaproteobacteria > Rhizobium)
Projected from a reference pathway through KEGG orthologs, so not all of it need apply to this organism.

[Reaction sequence 1]
1) Pyruvate => (S)-2-Acetolactate. (S)-2-Acetolactate + CO2 <=> 2 Pyruvate (R00226, EC 2.2.1.6). Catalysed by acetolactate synthase I/II/III large subunit: NE851_02705, NE851_25670, NE851_26145, NE851_34405, NE851_34735; acetolactate synthase I/III small subunit: ilvN (NE851_25665).
2) (S)-2-Acetolactate <=> 3-Hydroxy-3-methyl-2-oxobutanoic acid (R05071, EC 1.1.1.86). Catalysed by ketol-acid reductoisomerase: ilvC (NE851_25455).
3) 3-Hydroxy-3-methyl-2-oxobutanoic acid <=> (R)-2,3-Dihydroxy-3-methylbutanoate. (R)-2,3-Dihydroxy-3-methylbutanoate + NADP+ <=> 3-Hydroxy-3-methyl-2-oxobutanoic acid + NADPH + H+ (R04440, EC 1.1.1.86). Catalysed by ketol-acid reductoisomerase: ilvC.
* Alternative to steps 2-3: (S)-2-Acetolactate => (R)-2,3-Dihydroxy-3-methylbutanoate. (R)-2,3-Dihydroxy-3-methylbutanoate + NADP+ <=> (S)-2-Acetolactate + NADPH + H+ (R04439, EC 1.1.1.86). Catalysed by ketol-acid reductoisomerase: ilvC.
4) (R)-2,3-Dihydroxy-3-methylbutanoate => 3-Methyl-2-oxobutanoic acid. (R)-2,3-Dihydroxy-3-methylbutanoate <=> 3-Methyl-2-oxobutanoic acid + H2O (R04441, EC 4.2.1.9). Catalysed by dihydroxy-acid dehydratase: ilvD (NE851_18795).
5) 3-Methyl-2-oxobutanoic acid => L-Valine. L-Valine + 2-Oxoglutarate <=> 3-Methyl-2-oxobutanoic acid + L-Glutamate (R01214, EC 2.6.1.42). Catalysed by branched-chain amino acid aminotransferase: NE851_16200, NE851_25425.
6) New starting compound: 2-Oxobutanoate => (S)-2-Aceto-2-hydroxybutanoate. Pyruvate + 2-Oxobutanoate <=> (S)-2-Aceto-2-hydroxybutanoate + CO2 (R08648, EC 2.2.1.6). Catalysed by acetolactate synthase I/II/III large subunit: NE851_02705, NE851_25670, NE851_26145, NE851_34405, NE851_34735; acetolactate synthase I/III small subunit: ilvN.
7) (S)-2-Aceto-2-hydroxybutanoate <=> (R)-3-Hydroxy-3-methyl-2-oxopentanoate (R05069, EC 1.1.1.86). Catalysed by ketol-acid reductoisomerase: ilvC.
8) (R)-3-Hydroxy-3-methyl-2-oxopentanoate <=> (R)-2,3-Dihydroxy-3-methylpentanoate. (R)-2,3-Dihydroxy-3-methylpentanoate + NADP+ <=> (R)-3-Hydroxy-3-methyl-2-oxopentanoate + NADPH + H+ (R05068, EC 1.1.1.86). Catalysed by ketol-acid reductoisomerase: ilvC.
9) (R)-2,3-Dihydroxy-3-methylpentanoate => (S)-3-Methyl-2-oxopentanoic acid. (R)-2,3-Dihydroxy-3-methylpentanoate <=> (S)-3-Methyl-2-oxopentanoic acid + H2O (R05070, EC 4.2.1.9). Catalysed by dihydroxy-acid dehydratase: ilvD.
10) (S)-3-Methyl-2-oxopentanoic acid => L-Isoleucine. L-Isoleucine + 2-Oxoglutarate <=> (S)-3-Methyl-2-oxopentanoic acid + L-Glutamate (R02199, EC 2.6.1.42). Catalysed by branched-chain amino acid aminotransferase: NE851_16200, NE851_25425.

[Reaction sequence 2]
1) 3-Methyl-2-oxobutanoic acid + Acetyl-CoA => alpha-Isopropylmalate. alpha-Isopropylmalate + CoA <=> Acetyl-CoA + 3-Methyl-2-oxobutanoic acid + H2O (R01213, EC 2.3.3.13). Catalysed by 2-isopropylmalate synthase: cimA (NE851_17415), leuA (NE851_27035).
2) alpha-Isopropylmalate <=> (2R,3S)-3-Isopropylmalate. alpha-Isopropylmalate <=> 2-Isopropylmaleate + H2O (R03968, EC 4.2.1.33). Catalysed by 3-isopropylmalate/(R)-2-methylmalate dehydratase large subunit: leuC (NE851_08810); 3-isopropylmalate/(R)-2-methylmalate dehydratase small subunit: leuD (NE851_09540). Then: (2R,3S)-3-Isopropylmalate <=> 2-Isopropylmaleate + H2O (R04001, EC 4.2.1.33). Catalysed by 3-isopropylmalate/(R)-2-methylmalate dehydratase large subunit: leuC; 3-isopropylmalate/(R)-2-methylmalate dehydratase small subunit: leuD.
3) (2R,3S)-3-Isopropylmalate => 4-Methyl-2-oxopentanoate. (2R,3S)-3-Isopropylmalate + NAD+ <=> (2S)-2-Isopropyl-3-oxosuccinate + NADH + H+ (R04426, EC 1.1.1.85). Catalysed by 3-isopropylmalate dehydrogenase: leuB (NE851_09550). Then: 4-Methyl-2-oxopentanoate + CO2 <=> (2S)-2-Isopropyl-3-oxosuccinate (R01652). Non-enzymatic.

[Reaction sequence 3 (genes listed for only part of it)]
1) Pyruvate => (R)-2-Methylmalate. Reaction R07399. No gene is listed for this step.
2) (R)-2-Methylmalate => 2-Methylmaleate. (R)-2-Methylmalate <=> 2-Methylmaleate + H2O (R03896, EC 4.2.1.35). Catalysed by 3-isopropylmalate/(R)-2-methylmalate dehydratase large subunit: leuC; 3-isopropylmalate/(R)-2-methylmalate dehydratase small subunit: leuD.
3) 2-Methylmaleate => D-erythro-3-Methylmalate. 2-Methylmaleate + H2O <=> D-erythro-3-Methylmalate (R03898, EC 4.2.1.35). Catalysed by 3-isopropylmalate/(R)-2-methylmalate dehydratase large subunit: leuC; 3-isopropylmalate/(R)-2-methylmalate dehydratase small subunit: leuD.
4) D-erythro-3-Methylmalate => 2-Oxobutanoate. 2-Oxobutanoate + CO2 + NADH + H+ <=> D-erythro-3-Methylmalate + NAD+ (R00994, EC 1.1.1.85). Catalysed by 3-isopropylmalate dehydrogenase: leuB.

[Further reactions]
* L-Threonine => 2-Oxobutanoate. L-Threonine <=> 2-Oxobutanoate + Ammonia (R00996, EC 4.3.1.19). Catalysed by threonine dehydratase: ilvA (NE851_19105), NE851_29440, eutB (NE851_32090); L-serine/L-threonine ammonia-lyase: NE851_09545.
* L-Leucine <=> 4-Methyl-2-oxopentanoate. L-Leucine + 2-Oxoglutarate <=> 4-Methyl-2-oxopentanoate + L-Glutamate (R01090, EC 2.6.1.42). Catalysed by branched-chain amino acid aminotransferase: NE851_16200, NE851_25425.

Name of this pathway: Valine, leucine and isoleucine biosynthesis - Rhizobium anhuiense bv. trifolii
KEGG pathway raw00290
Class: Metabolism > Amino acid metabolism

[Modules complete in this genome]
* Valine/isoleucine biosynthesis, pyruvate => valine / 2-oxobutanoate => isoleucine (M00019)
* Isoleucine biosynthesis, threonine => 2-oxobutanoate => isoleucine (M00570)
* Leucine biosynthesis, 2-oxoisovalerate => 2-oxoisocaproate (M00432)
